Glycosylphosphatidylinositol-anchor biosynthesis in Raphanus sativus

Class: Glycolipid biosynthesis. Proteins placed by automatic annotation (unreviewed entries).

Other members. Genes: LOC108806644 (A0A6J0JFC6), LOC108809170 (A0A6J0JPU7), LOC108811216 (A0A6J0JT79), LOC108814990 (A0A6J0K835), LOC108817070 (A0A6J0KAU9), LOC108818904 (A0A6J0KK32), LOC108820623 (A0A6J0KMK6), LOC108820624 (A0A6J0KNE0), LOC108823151 (A0A6J0KVJ1), LOC108823670 (A0A6J0KWY2), LOC108832773 (A0A6J0LNZ7), LOC108843058 (A0A6J0MGR6), LOC108854891 (A0A6J0NH44), LOC108854893 (A0A6J0NHQ8), LOC108855624 (A0A6J0NKF6), LOC108855911 (A0A6J0NLG9), LOC108856427 (A0A6J0NMW2), LOC108861562 (A0A6J0P2D6), LOC108863037 (A0A6J0P821)
